Urate degradation in Lucilia sericata

Class: Purine metabolism. Proteins placed by automatic annotation (unreviewed entries).

Sub-pathway: (S)-allantoin from urate
Step 1 of 3: factor independent urate hydroxylase (EC 1.7.3.3). Genes: A0A1S6QN26
  urate + O2 + H2O = 5-hydroxyisourate + H2O2 [RHEA:21368]
